Pathway: Ascorbate and aldarate metabolism - Microbacterium wangruii
KEGG pathway mwn00053
Organism: Microbacterium wangruii (Prokaryotes > Bacteria > Actinomycetota > Microbacterium)
Projected from a reference pathway through KEGG orthologs, so not all of it need apply to this organism.
Only part of this genome's gene assignments is listed here.
Class: Metabolism > Carbohydrate metabolism

Reactions:
  D-Glucuronolactone <=> D-Glucarate. D-Glucuronolactone + NAD+ + 2 H2O <=> D-Glucarate + NADH + H+ (R02957, EC 1.2.1.3). Catalysed by aldehyde dehydrogenase (NAD+): QNO26_04210.
  2,5-Dioxopentanoate <=> 2-Oxoglutarate. 2,5-Dioxopentanoate + NADP+ + H2O <=> 2-Oxoglutarate + NADPH + H+ (R00264, EC 1.2.1.3). Catalysed by aldehyde dehydrogenase (NAD+): QNO26_04210.
